Amino acid metabolism > degradation > methionine > methionine gamma-lyase
Miscanthus sinensis, MapMan bin assignment (PLAZA 5.0)

Identifier: 4.2.9.1
Parent bin: Amino acid metabolism > degradation > methionine

Genes assigned to this bin (2):
- Misin01G176200
- Misin02G180300
